# Pentose phosphate pathway - Fastidiosipila sanguinis
KEGG pathway fsa00030
Organism: Fastidiosipila sanguinis (Prokaryotes > Bacteria > Clostridia > Fastidiosipila)
Projected from a reference pathway through KEGG orthologs, so not all of it need apply to this organism.
Class: Metabolism > Carbohydrate metabolism

[Pentose phosphate pathway (Pentose phosphate cycle) (module M00004, partly present)]
1) beta-D-Glucose 6-phosphate => D-Glucono-1,5-lactone 6-phosphate. beta-D-Glucose 6-phosphate + NADP+ <=> D-Glucono-1,5-lactone 6-phosphate + NADPH + H+ (R02736, EC 1.1.1.363, 1.1.1.49). Catalysed by glucose-6-phosphate 1-dehydrogenase: C5Q98_01540. Alternatively: beta-D-Glucose 6-phosphate + NAD+ <=> D-Glucono-1,5-lactone 6-phosphate + NADH + H+ (R10907, EC 1.1.1.363). Catalysed by glucose-6-phosphate 1-dehydrogenase: C5Q98_01540.
2) D-Glucono-1,5-lactone 6-phosphate => 6-Phospho-D-gluconate. Reaction R02035. No gene is listed for this step.
3) 6-Phospho-D-gluconate => D-Ribulose 5-phosphate. 6-Phospho-D-gluconate + NADP+ <=> D-Ribulose 5-phosphate + CO2 + NADPH + H+ (R01528, EC 1.1.1.44). Catalysed by 6-phosphogluconate dehydrogenase: C5Q98_01545. Alternatively: 6-Phospho-D-gluconate + NAD+ <=> D-Ribulose 5-phosphate + CO2 + NADH + H+ (R10221, EC 1.1.1.343). Catalysed by 6-phosphogluconate dehydrogenase: C5Q98_01545.
4) D-Ribulose 5-phosphate <=> D-Xylulose 5-phosphate (R01529, EC 5.1.3.1). Catalysed by ribulose-phosphate 3-epimerase: rpe (C5Q98_02505).
5) From the product of step 3: D-Ribulose 5-phosphate <=> D-Ribose 5-phosphate. D-Ribose 5-phosphate <=> D-Ribulose 5-phosphate (R01056, EC 5.3.1.6). Catalysed by ribose 5-phosphate isomerase B: rpiB (C5Q98_01640).
6) D-Ribose 5-phosphate + D-Xylulose 5-phosphate <=> Sedoheptulose 7-phosphate + D-Glyceraldehyde 3-phosphate. Sedoheptulose 7-phosphate + D-Glyceraldehyde 3-phosphate <=> D-Ribose 5-phosphate + D-Xylulose 5-phosphate (R01641, EC 2.2.1.1). Catalysed by transketolase: tkt (C5Q98_01085).
7) Sedoheptulose 7-phosphate + D-Glyceraldehyde 3-phosphate <=> D-Erythrose 4-phosphate + D-Fructose 6-phosphate. Reaction R08575. No gene is listed for this step.
8) D-Erythrose 4-phosphate + D-Xylulose 5-phosphate <=> D-Fructose 6-phosphate + D-Glyceraldehyde 3-phosphate. D-Fructose 6-phosphate + D-Glyceraldehyde 3-phosphate <=> D-Erythrose 4-phosphate + D-Xylulose 5-phosphate (R01067, EC 2.2.1.1). Catalysed by transketolase: tkt.
9) D-Fructose 6-phosphate <=> alpha-D-Glucose 6-phosphate. alpha-D-Glucose 6-phosphate <=> D-Fructose 6-phosphate (R13199, EC 5.3.1.9). Catalysed by glucose-6-phosphate isomerase: C5Q98_02845.
10) alpha-D-Glucose 6-phosphate <=> beta-D-Glucose 6-phosphate (R02739, EC 5.3.1.9). Catalysed by glucose-6-phosphate isomerase: C5Q98_02845.

[Further reactions]
D-Fructose 6-phosphate => D-Fructose 1,6-bisphosphate. ATP + D-Fructose 6-phosphate <=> ADP + D-Fructose 1,6-bisphosphate (R00756, EC 2.7.1.11). Catalysed by 6-phosphofructokinase 1: pfkA (C5Q98_01905); ATP-dependent phosphofructokinase / diphosphate-dependent phosphofructokinase: C5Q98_02245, C5Q98_03640.
D-Fructose 1,6-bisphosphate <=> D-Glyceraldehyde 3-phosphate. D-Fructose 1,6-bisphosphate <=> Glycerone phosphate + D-Glyceraldehyde 3-phosphate (R01068, EC 4.1.2.13). Catalysed by fructose-bisphosphate aldolase, class I: C5Q98_07150.
D-Ribose 5-phosphate <=> 5-Phospho-alpha-D-ribose 1-diphosphate. ATP + D-Ribose 5-phosphate <=> AMP + 5-Phospho-alpha-D-ribose 1-diphosphate (R01049, EC 2.7.6.1). Catalysed by ribose-phosphate pyrophosphokinase: C5Q98_03140, C5Q98_03145.
D-Fructose 6-phosphate <=> D-Fructose 1,6-bisphosphate. Diphosphate + D-Fructose 6-phosphate <=> Orthophosphate + D-Fructose 1,6-bisphosphate (R00764, EC 2.7.1.90). Catalysed by ATP-dependent phosphofructokinase / diphosphate-dependent phosphofructokinase: C5Q98_02245, C5Q98_03640.
alpha-D-Glucose 6-phosphate <=> beta-D-Fructose 6-phosphate (R02740, EC 5.3.1.9). Catalysed by glucose-6-phosphate isomerase: C5Q98_02845.
D-Ribose <=> D-Ribose 5-phosphate. ATP + D-Ribose <=> ADP + D-Ribose 5-phosphate (R01051, EC 2.7.1.15). Catalysed by ribokinase: C5Q98_01155, C5Q98_06905.
alpha-D-Ribose 1-phosphate <=> D-Ribose 5-phosphate (R01057, EC 5.4.2.2). Catalysed by phosphoglucomutase: C5Q98_06610.
Deoxyribose <=> 2-Deoxy-D-ribose 5-phosphate. 2-Deoxy-D-ribose 5-phosphate + ADP <=> Deoxyribose + ATP (R02750, EC 2.7.1.15). Catalysed by ribokinase: C5Q98_01155, C5Q98_06905.

[Modules complete in this genome]
PRPP biosynthesis, ribose-5P => PRPP (M00005)
